Teichoic acid biosynthesis - Roseiflexus sp. RS-1
KEGG pathway rrs00552
Organism: Roseiflexus sp. RS-1 (Prokaryotes > Bacteria > Chloroflexota > Roseiflexus)
Projected from a reference pathway through KEGG orthologs, so not all of it need apply to this organism.
Class: Metabolism > Glycan biosynthesis and metabolism

Teichoic acids (TAs) are a class of cell surface glycopolymers found in the cell wall of Gram-positive bacteria. They are anionic polymers consisting of glycerol phosphate (GroP) or ribitol phosphate (RboP) repeat units linked by phosphodiester bonds. There are two types of teichoic acids: wall teichoic acid (WTA), which is attached to peptidoglycan by a disaccharide linkage unit, and lipoteichoic acid (LTA), which is attached to the plasma membrane by the Glc-DAG anchor. The repat units of both WTA and LTA may further be modified by glycosyl residues and/or D-alanine esters, generating structural variations.

Reactions
* di-trans,poly-cis-Undecaprenyl diphosphate => di-trans,poly-cis-Undecaprenyl phosphate. di-trans,poly-cis-Undecaprenyl diphosphate + H2O <=> di-trans,poly-cis-Undecaprenyl phosphate + Orthophosphate (R05627, EC 3.6.1.27). Catalysed by undecaprenyl-diphosphatase: RoseRS_3591.
* UDP-N-acetyl-D-glucosamine + di-trans,poly-cis-Undecaprenyl phosphate => N-Acetyl-alpha-D-glucosaminyl-diphospho-ditrans,octacis-undecaprenol. UDP-N-acetyl-D-glucosamine + di-trans,poly-cis-Undecaprenyl phosphate <=> N-Acetyl-alpha-D-glucosaminyl-diphospho-ditrans,octacis-undecaprenol + UMP (R12859, EC 2.7.8.33). Catalysed by UDP-GlcNAc:undecaprenyl-phosphate/decaprenyl-phosphate GlcNAc-1-phosphate transferase: RoseRS_4524.
* N-Acetyl-alpha-D-glucosaminyl-diphospho-ditrans,octacis-undecaprenol + UDP-N-acetyl-D-mannosamine => N-Acetyl-beta-D-mannosaminyl-(1->4)-N-acetyl-alpha-D-glucosaminyl-diphospho-ditrans,octacis-undecaprenol. UDP-N-acetyl-D-mannosamine + N-Acetyl-alpha-D-glucosaminyl-diphospho-ditrans,octacis-undecaprenol <=> N-Acetyl-beta-D-mannosaminyl-(1->4)-N-acetyl-alpha-D-glucosaminyl-diphospho-ditrans,octacis-undecaprenol + UDP (R06129, EC 2.4.1.187). Catalysed by N-acetylglucosaminyldiphosphoundecaprenol N-acetyl-beta-D-mannosaminyltransferase: RoseRS_1978.
* UDP-D-glucose + 1,2-Diacyl-sn-glycerol => beta-Glc-DAG. UDP-D-glucose + 1,2-Diacyl-sn-glycerol <=> UDP + beta-Glc-DAG (R12898, EC 2.4.1.315). Catalysed by processive 1,2-diacylglycerol beta-glucosyltransferase: RoseRS_2527.
* UDP-D-glucose + beta-Glc-DAG => Glc2-DAG. UDP-D-glucose + beta-Glc-DAG <=> UDP + Glc2-DAG (R12899, EC 2.4.1.315). Catalysed by processive 1,2-diacylglycerol beta-glucosyltransferase: RoseRS_2527.

Other genes on the map
* RoseRS_1714: cell envelope-related transcriptional attenuator [K01005; EC 2.7.8.-]
* RoseRS_4519: cell envelope-related transcriptional attenuator [K01005; EC 2.7.8.-]
* RoseRS_0131: cell envelope-related transcriptional attenuator [K01005; EC 2.7.8.-]
* RoseRS_0249: cell envelope-related transcriptional attenuator [K01005; EC 2.7.8.-]
